Leucodelphinidin biosynthesis

Organism: Zea mays
Source: Plant Reactome R-ZMA-1119322; GO: obsolete leucoanthocyanidin biosynthetic process (GO:0051557)

Inferred computationally, by protein orthology, from the curated rice pathway; names of forms and residue numbers follow that pathway's proteins.

Parent pathway: Secondary metabolism

Steps:

Step 1: dihydrokaempferol + NADPH + H+ + O2 -> dihydroquercetin + NADP+ + H2O
dihydrokaempferol + NADPH + H+ + O2 -> dihydroquercetin + NADP+ + H2O
Location: cytosol
Catalysed by: flavonoid-3-hydroxylase, flavonoid 3'-monooxygenase activity (EC 1.14.14.82)
Where:
  dihydroquercetin = (+)-taxifolin
  flavonoid-3-hydroxylase = any of LOC100279887, Homologues of flavonoid-3-hydroxylase (LOC_OS10G17260.1)
  Homologues of flavonoid-3-hydroxylase (LOC_OS10G17260.1) = any of Zm00001d050955, LOC100273383

Members (3): LOC100273383, LOC100279887, Zm00001d050955